Methane metabolism - Amycolatopsis acidiphila
KEGG pathway aacd00680
Organism: Amycolatopsis acidiphila (Prokaryotes > Bacteria > Actinomycetota > Amycolatopsis)
Derived from the reference map by orthology, which does not show that the pathway is active here.
Class: Metabolism > Energy metabolism

Methane is metabolized principally by methanotrophs and methanogens in the global carbon cycle. Methanotrophs consume methane as the only source of carbon, while methanogens produce methane as a metabolic byproduct. Methylotrophs, which are microorganisms that can obtain energy for growth by oxidizing one-carbon compounds, such as methanol and methane, are situated between methanotrophs and methanogens. Methanogens can obtain energy for growth by converting a limited number of substrates to methane under anaerobic conditions. Three types of methanogenic pathways are known: CO2 to methane, methanol to methane, and acetate to methane. Methanogens use 2-mercaptoethanesulfonate (CoM; coenzyme M) as the terminal methyl carrier in methanogenesis and have four enzymes for CoM biosynthesis. Coenzyme B-Coenzyme M heterodisulfide reductase (Hdr), requiring for the final reaction steps of methanogenic pathway, is divided into two types: cytoplasmic HdrABC in most methanogens and membrane-bound HdrED in Methanosarcina species. In methanotrophs and methyltrophs methane is oxidized to form formaldehyde, which is at the diverging point for further oxidation to CO2 for energy source and assimilation for biosynthesis. There are three pathways that convert formaldehyde to C2 or C3 compounds: serine pathway, ribulose monophosphate pathway, and xylulose monophosphate pathway. The first two pathways are found in prokaryotes and the third is found in yeast. As a special case of methylotrophs, various amines can be used as carbon sources in trimethylamine metabolism.

## Serine biosynthesis, glycerate-3P => serine (module M00020, complete in this genome)
(1) 3-Phospho-D-glycerate => 3-Phosphonooxypyruvate. 3-Phospho-D-glycerate + NAD+ <=> 3-Phosphonooxypyruvate + NADH + H+ (R01513, EC 1.1.1.95). Catalysed by D-3-phosphoglycerate dehydrogenase / 2-oxoglutarate reductase: serA (LWP59_07390), LWP59_13245.
(2) 3-Phosphonooxypyruvate => O-Phospho-L-serine. O-Phospho-L-serine + 2-Oxoglutarate <=> 3-Phosphonooxypyruvate + L-Glutamate (R04173, EC 2.6.1.52). Catalysed by phosphoserine aminotransferase: serC (LWP59_35435).
(3) O-Phospho-L-serine => L-Serine. O-Phospho-L-serine + H2O <=> L-Serine + Orthophosphate (R00582, EC 3.1.3.3). Catalysed by phosphoserine phosphatase: serB (LWP59_06835).

## F420 biosynthesis, archaea (module M00378, partly present)
(1) 5-Amino-6-(1-D-ribitylamino)uracil => 5-Amino-5-(4-hydroxybenzyl)-6-(D-ribitylimino)-5,6-dihydrouracil. 5-Amino-6-(1-D-ribitylamino)uracil + L-Tyrosine + S-Adenosyl-L-methionine <=> 5-Amino-5-(4-hydroxybenzyl)-6-(D-ribitylimino)-5,6-dihydrouracil + Iminoglycine + L-Methionine + 5'-Deoxyadenosine (R12161, EC 2.5.1.147). Catalysed by FO synthase: LWP59_32540.
(2) 5-Amino-5-(4-hydroxybenzyl)-6-(D-ribitylimino)-5,6-dihydrouracil => 7,8-Didemethyl-8-hydroxy-5-deazariboflavin. 5-Amino-5-(4-hydroxybenzyl)-6-(D-ribitylimino)-5,6-dihydrouracil + S-Adenosyl-L-methionine <=> 7,8-Didemethyl-8-hydroxy-5-deazariboflavin + Ammonia + L-Methionine + 5'-Deoxyadenosine (R12162, EC 4.3.1.32). Catalysed by FO synthase: LWP59_32540.
(3) New starting compound: (2S)-2-Phospholactate => (2S)-Lactyl-2-diphospho-5'-guanosine. (2S)-2-Phospholactate + GTP <=> (2S)-Lactyl-2-diphospho-5'-guanosine + Diphosphate (R09397, EC 2.7.7.68). Catalysed by 2-phospho-L-lactate/phosphoenolpyruvate guanylyltransferase: cofC (LWP59_07750).
(4) (2S)-Lactyl-2-diphospho-5'-guanosine + 7,8-Didemethyl-8-hydroxy-5-deazariboflavin => Coenzyme F420-0. 7,8-Didemethyl-8-hydroxy-5-deazariboflavin + (2S)-Lactyl-2-diphospho-5'-guanosine <=> Coenzyme F420-0 + GMP (R09398, EC 2.7.8.28). Catalysed by LPPG:FO 2-phospho-L-lactate transferase: cofD (LWP59_04475).
(5) Coenzyme F420-0 => Coenzyme F420-1. Coenzyme F420-0 + GTP + L-Glutamate <=> Coenzyme F420-1 + GDP + Orthophosphate (R09399, EC 6.3.2.31). Catalysed by dehydro coenzyme F420 reductase / coenzyme F420-0:L-glutamate ligase / coenzyme F420-1:gamma-L-glutamate ligase: LWP59_04470.
(6) Coenzyme F420-1 => Coenzyme F420. Coenzyme F420-1 + GTP + L-Glutamate <=> Coenzyme F420 + GDP + Orthophosphate (R09400, EC 6.3.2.34). Catalysed by dehydro coenzyme F420 reductase / coenzyme F420-0:L-glutamate ligase / coenzyme F420-1:gamma-L-glutamate ligase: LWP59_04470.

## Formaldehyde assimilation, serine pathway (module M00346, partly present)
(1) Glycine => L-Serine. 5,10-Methylenetetrahydrofolate + Glycine + H2O <=> Tetrahydrofolate + L-Serine (R00945, EC 2.1.2.1). Catalysed by glycine hydroxymethyltransferase: LWP59_25065, LWP59_36395.
(2) L-Serine => Hydroxypyruvate. L-Serine + Glyoxylate <=> Hydroxypyruvate + Glycine (R00588, EC 2.6.1.45). Catalysed by alanine-glyoxylate transaminase / serine-glyoxylate transaminase / serine-pyruvate transaminase: LWP59_24485.
(3) Hydroxypyruvate => D-Glycerate. Reaction R01388. No gene is listed for this step.
(4) D-Glycerate => 2-Phospho-D-glycerate. Reaction R08572. No gene is listed for this step.
(5) 2-Phospho-D-glycerate <=> Phosphoenolpyruvate. 2-Phospho-D-glycerate <=> Phosphoenolpyruvate + H2O (R00658, EC 4.2.1.11). Catalysed by enolase 1/2/3: eno (LWP59_34010).
(6) Phosphoenolpyruvate => Oxaloacetate. Reaction R00345. No gene is listed for this step.
(7) Oxaloacetate => (S)-Malate. (S)-Malate + NAD+ <=> Oxaloacetate + NADH + H+ (R00342, EC 1.1.1.37). Catalysed by malate dehydrogenase: LWP59_15725.
(8) (S)-Malate => L-Malyl-CoA. Reaction R01256. No gene is listed for this step.
(9) L-Malyl-CoA => Glyoxylate. L-Malyl-CoA <=> Acetyl-CoA + Glyoxylate (R00473, EC 4.1.3.24). Catalysed by malyl-CoA/(S)-citramalyl-CoA lyase: LWP59_00255.
(10) Glyoxylate => Glycine. Reaction R00588 (LWP59_24485), as in step 2 of module M00346.

## Formaldehyde assimilation, ribulose monophosphate pathway (module M00345, partly present)
(1) D-Ribulose 5-phosphate + Formaldehyde => D-arabino-Hex-3-ulose 6-phosphate. Reaction R05338. No gene is listed for this step.
(2) D-arabino-Hex-3-ulose 6-phosphate => D-Fructose 6-phosphate. Reaction R05339. No gene is listed for this step.
(3) D-Fructose 6-phosphate => D-Fructose 1,6-bisphosphate. ATP + D-Fructose 6-phosphate <=> ADP + D-Fructose 1,6-bisphosphate (R00756, EC 2.7.1.11). Catalysed by ATP-dependent phosphofructokinase / diphosphate-dependent phosphofructokinase: LWP59_29490.
(4) D-Fructose 1,6-bisphosphate <=> D-Glyceraldehyde 3-phosphate. D-Fructose 1,6-bisphosphate <=> Glycerone phosphate + D-Glyceraldehyde 3-phosphate (R01068, EC 4.1.2.13). Catalysed by fructose-bisphosphate aldolase, class II: LWP59_24720, LWP59_26880, fbaA (LWP59_39275).

## Further reactions
  5,10-Methylenetetrahydromethanopterin => 5-Methyl-5,6,7,8-tetrahydromethanopterin. 5,10-Methylenetetrahydromethanopterin + Reduced coenzyme F420 <=> 5-Methyl-5,6,7,8-tetrahydromethanopterin + Coenzyme F420 (R04464, EC 1.5.98.2). Catalysed by 5,10-methylenetetrahydromethanopterin reductase: LWP59_32320.
  Acetate <=> Acetyl-CoA. ATP + Acetate + CoA <=> AMP + Diphosphate + Acetyl-CoA (R00235, EC 6.2.1.1). Catalysed by acetyl-CoA synthetase: LWP59_08675, LWP59_12775, LWP59_13180, LWP59_14890, acsA (LWP59_15545), acs (LWP59_20750), acs (LWP59_36555).
  Phosphoenolpyruvate => (2R)-O-Phospho-3-sulfolactate. (2R)-O-Phospho-3-sulfolactate <=> Sulfite + Phosphoenolpyruvate (R07476, EC 4.4.1.19). Catalysed by phosphosulfolactate synthase: LWP59_21930.
  (2R)-3-Sulfolactate => 3-Sulfopyruvate. (2R)-3-Sulfolactate + NAD+ <=> 3-Sulfopyruvate + NADH + H+ (R07136, EC 1.1.1.37). Catalysed by malate dehydrogenase: LWP59_15725.
  D-Fructose 1,6-bisphosphate => D-Fructose 6-phosphate. D-Fructose 1,6-bisphosphate + H2O <=> D-Fructose 6-phosphate + Orthophosphate (R00762, EC 3.1.3.11). Catalysed by fructose-1,6-bisphosphatase II: glpX (LWP59_33515).
  L-Serine => 5,10-Methylenetetrahydromethanopterin. L-Serine + 5,6,7,8-Tetrahydromethanopterin <=> 5,10-Methylenetetrahydromethanopterin + Glycine + H2O (R09099, EC 2.1.2.1). Catalysed by glycine hydroxymethyltransferase: LWP59_25065, LWP59_36395.
  2-Phospho-D-glycerate <=> 3-Phospho-D-glycerate (R01518, EC 5.4.2.11). Catalysed by 2,3-bisphosphoglycerate-dependent phosphoglycerate mutase: LWP59_02010, LWP59_23340.
  Phosphoenolpyruvate => Enolpyruvoyl-2-diphospho-5'-guanosine. Phosphoenolpyruvate + GTP <=> Enolpyruvoyl-2-diphospho-5'-guanosine + Diphosphate (R12646, EC 2.7.7.105). Catalysed by 2-phospho-L-lactate/phosphoenolpyruvate guanylyltransferase: cofC.
  Enolpyruvoyl-2-diphospho-5'-guanosine + 7,8-Didemethyl-8-hydroxy-5-deazariboflavin => Dehydro coenzyme F420-0. Enolpyruvoyl-2-diphospho-5'-guanosine + 7,8-Didemethyl-8-hydroxy-5-deazariboflavin <=> GMP + Dehydro coenzyme F420-0 (R12648, EC 2.7.8.28). Catalysed by LPPG:FO 2-phospho-L-lactate transferase: cofD.
  Dehydro coenzyme F420-0 => Coenzyme F420-0. Coenzyme F420-0 + FMN <=> Dehydro coenzyme F420-0 + Reduced FMN (R12720, EC 1.3.8.17). Catalysed by dehydro coenzyme F420 reductase / coenzyme F420-0:L-glutamate ligase / coenzyme F420-1:gamma-L-glutamate ligase: LWP59_04470.
  Formate => CO2. Formate + NAD+ <=> H+ + CO2 + NADH (R00519, EC 1.17.1.9). Catalysed by formate dehydrogenase major subunit: fdhF (LWP59_12180), LWP59_19990; formate dehydrogenase iron-sulfur subunit: LWP59_12185, LWP59_19985; formate dehydrogenase subunit delta: LWP59_12175; formate dehydrogenase subunit gamma: LWP59_12190.
  Pyruvate => Phosphoenolpyruvate. ATP + Pyruvate + H2O <=> AMP + Phosphoenolpyruvate + Orthophosphate (R00199, EC 2.7.9.2). Catalysed by pyruvate, water dikinase: LWP59_17645, LWP59_38140.
  Formaldehyde => Formate. Formaldehyde + NAD+ + H2O <=> Formate + NADH + H+ (R00604, EC 1.2.1.46). Catalysed by glutathione-independent formaldehyde dehydrogenase: LWP59_18320, fdhA (LWP59_20225).
  S-(Hydroxymethyl)glutathione => S-Formylglutathione. S-(Hydroxymethyl)glutathione + NAD+ <=> S-Formylglutathione + NADH + H+ (R06983, EC 1.1.1.284). Catalysed by S-(hydroxymethyl)glutathione dehydrogenase / alcohol dehydrogenase: LWP59_01610, LWP59_13100, LWP59_27415.
  (R)-(Homo)2-citrate => cis-(Homo)2-aconitate. (R)-(Homo)2-citrate <=> cis-(Homo)2-aconitate + H2O (R10392, EC 4.2.1.114). Catalysed by methanogen homoaconitase large subunit: LWP59_12505.
  cis-(Homo)2-aconitate => (-)-threo-Iso(homo)2-citrate. cis-(Homo)2-aconitate + H2O <=> (-)-threo-Iso(homo)2-citrate (R10393, EC 4.2.1.114). Catalysed by methanogen homoaconitase large subunit: LWP59_12505.
  (R)-(Homo)3-citrate => cis-(Homo)3-aconitate. (R)-(Homo)3-citrate <=> cis-(Homo)3-aconitate + H2O (R10395, EC 4.2.1.114). Catalysed by methanogen homoaconitase large subunit: LWP59_12505.
  cis-(Homo)3-aconitate => (-)-threo-Iso(homo)3-citrate. cis-(Homo)3-aconitate + H2O <=> (-)-threo-Iso(homo)3-citrate (R10396, EC 4.2.1.114). Catalysed by methanogen homoaconitase large subunit: LWP59_12505.

## Compounds on the reference map, across all species
CO2; Pyruvate; Acetyl-CoA; Acetate; Oxaloacetate; Glycine; Glyoxylate; Formate; L-Serine; Formaldehyde; Phosphoenolpyruvate; L-Tyrosine; D-Fructose 6-phosphate; Tetrahydrofolate; Glycerone phosphate; D-Glyceraldehyde 3-phosphate; Methanol; 5,10-Methylenetetrahydrofolate; (S)-Malate; Hydroxypyruvate; Glycerone; 3-Phospho-D-glycerate; D-Ribulose 5-phosphate; Methylamine; Acetyl phosphate; D-Xylulose 5-phosphate; CO; D-Glycerate; 2-Oxoadipate; D-Fructose 1,6-bisphosphate; Tyramine; Dimethylamine; Trimethylamine; Sulfoacetaldehyde; 2-Phospho-D-glycerate; Methanofuran; Coenzyme F420; Formylmethanofuran; O-Phospho-L-serine; S-Formylglutathione; N-Methyl-L-glutamate; Reduced coenzyme F420; Trimethylamine N-oxide; 5,6,7,8-Tetrahydromethanopterin; 5-Formyl-5,6,7,8-tetrahydromethanopterin; Methane; 3-Phosphonooxypyruvate; Coenzyme M; 2-(Methylthio)ethanesulfonate; 5,10-Methenyltetrahydromethanopterin; L-Malyl-CoA; 5,10-Methylenetetrahydromethanopterin; 5-Methyl-5,6,7,8-tetrahydromethanopterin; Coenzyme B; 5-Amino-6-(1-D-ribitylamino)uracil; Coenzyme M 7-mercaptoheptanoylthreonine-phosphate heterodisulfide; 3-Sulfopyruvate; D-arabino-Hex-3-ulose 6-phosphate; (2R)-O-Phospho-3-sulfolactate; (2R)-3-Sulfolactate; S-(Hydroxymethyl)glutathione; (R)-(Homo)2-citrate; 2-Oxopimelate; 2-Oxosuberate; 7-Oxoheptanoic acid; 7-Mercaptoheptanoic acid; 7-Mercaptoheptanoylthreonine; (-)-threo-Iso(homo)2-citrate; (R)-(Homo)3-citrate; (-)-threo-Iso(homo)3-citrate; 5-Methyl-H4SPT; Tetrahydrosarcinapterin; Coenzyme F420-3; Coenzyme F420-1; Coenzyme F420-0; 7,8-Didemethyl-8-hydroxy-5-deazariboflavin; (2S)-Lactyl-2-diphospho-5'-guanosine; (2S)-2-Phospholactate; cis-(Homo)2-aconitate; cis-(Homo)3-aconitate; gamma-Glutamyltyramine; (5-Formylfuran-3-yl)methyl phosphate; [5-(Aminomethyl)furan-3-yl]methyl phosphate; [5-(Aminomethyl)furan-3-yl]methyl diphosphate; (4-{4-[2-(gamma-L-Glutamylamino)ethyl]phenoxymethyl}furan-2-yl)methanamine; 5-Amino-5-(4-hydroxybenzyl)-6-(D-ribitylimino)-5,6-dihydrouracil; Dehydro coenzyme F420-0; Enolpyruvoyl-2-diphospho-5'-guanosine

## Modules complete in this genome
  Serine biosynthesis, glycerate-3P => serine (M00020)

## Related pathways
  Glycolysis / Gluconeogenesis; Pentose phosphate pathway; Glycine, serine and threonine metabolism; Lysine biosynthesis; Glyoxylate and dicarboxylate metabolism; Other carbon fixation pathways; Riboflavin metabolism; Folate biosynthesis; Nitrogen metabolism; Sulfur metabolism
